Organism: Streptomyces himalayensis subsp. aureolus. Proteins placed by automatic annotation (unreviewed entries).

Member: pyridoxal 5'-phosphate synthase (glutamine hydrolyzing) (EC 4.3.3.6). Genes: pdxS (H1V43_12285, A0A7W2HFN1)
  aldehydo-D-ribose 5-phosphate + D-glyceraldehyde 3-phosphate + L-glutamine = pyridoxal 5'-phosphate + L-glutamate + phosphate + 3 H2O + H(+) [RHEA:31507]
Member: pyridoxal 5'-phosphate synthase (glutamine hydrolyzing) (EC 4.3.3.6); glutaminase (EC 3.5.1.2). Genes: pdxT (H1V43_12280, A0A7W2CZS6)
  aldehydo-D-ribose 5-phosphate + D-glyceraldehyde 3-phosphate + L-glutamine = pyridoxal 5'-phosphate + L-glutamate + phosphate + 3 H2O + H(+) [RHEA:31507]
  L-glutamine + H2O = L-glutamate + NH4(+) [RHEA:15889]

Pathway: pyridoxal 5'-phosphate biosynthesis (cofactor biosynthesis) in Streptomyces himalayensis subsp. aureolus.
